A KEGG organism pathway
Organism: Mycolicibacterium parafortuitum (Prokaryotes > Bacteria > Actinomycetota > Mycolicibacterium)
Projected from a reference pathway through KEGG orthologs, so not all of it need apply to this organism.
Only part of this genome's gene assignments is listed here.

Genes:
* wecA (MPNTM1_02874): UDP-GlcNAc:undecaprenyl-phosphate/decaprenyl-phosphate GlcNAc-1-phosphate transferase [K02851; EC 2.7.8.33, 2.7.8.35]

The pathway described above: O-Antigen repeat unit biosynthesis - Mycolicibacterium parafortuitum
KEGG pathway mpat00542
Class: Metabolism > Glycan biosynthesis and metabolism

O-antigen is a repetitive glycan polymer synthesized as the most variable part in the lipopolysaccharide (LPS) biosynthesis (map00541). Structural diversity of O-antigen repeat units results from genetic diversity as summarized here for completely sequenced Escherichia coli genomes, many of which are for pathogenic strains.
